Iron-sulfur cluster biosynthesis in Ectopseudomonas chengduensis

Class: Cofactor biosynthesis. Proteins placed by automatic annotation (unreviewed entries).

Member: cysteine desulfurase (EC 2.8.1.7). Genes: iscS (SAMN05216576_10235, A0A1G6KGH3)
  (sulfur carrier)-H + L-cysteine = (sulfur carrier)-SH + L-alanine [RHEA:43892]
